Riboflavin biosynthesis in Phocaeicola plebeius

Class: Cofactor biosynthesis. Proteins placed by automatic annotation (unreviewed entries).

Sub-pathway: 2-hydroxy-3-oxobutyl phosphate from D-ribulose 5-phosphate
Step 1 of 1: 3,4-dihydroxy-2-butanone-4-phosphate synthase (EC 4.1.99.12); GTP cyclohydrolase II (EC 3.5.4.25). Genes: ribBA (DXD04_12900, A0A3E4WAX1)
  D-ribulose 5-phosphate = (2S)-2-hydroxy-3-oxobutyl phosphate + formate + H(+) [RHEA:18457]
  GTP + 4 H2O = 2,5-diamino-6-hydroxy-4-(5-phosphoribosylamino)-pyrimidine + formate + 2 phosphate + 3 H(+) [RHEA:23704]

Sub-pathway: 5-amino-6-(D-ribitylamino)uracil from GTP
Step 2 of 4: diaminohydroxyphosphoribosylaminopyrimidine deaminase (EC 3.5.4.26); 5-amino-6-(5-phosphoribosylamino)uracil reductase (EC 1.1.1.193). Genes: ribD (DXD04_01285, A0A3E4N837)
  2,5-diamino-6-hydroxy-4-(5-phosphoribosylamino)-pyrimidine + H2O + H(+) = 5-amino-6-(5-phospho-D-ribosylamino)uracil + NH4(+) [RHEA:21868]
  5-amino-6-(5-phospho-D-ribitylamino)uracil + NADP(+) = 5-amino-6-(5-phospho-D-ribosylamino)uracil + NADPH + H(+) [RHEA:17845]

Sub-pathway: riboflavin from 2-hydroxy-3-oxobutyl phosphate and 5-amino-6-(D-ribitylamino)uracil
Step 1 of 2: 6,7-dimethyl-8-ribityllumazine synthase (EC 2.5.1.78). Genes: ribH (DXD04_02470, A0A3E4WI87)
  (2S)-2-hydroxy-3-oxobutyl phosphate + 5-amino-6-(D-ribitylamino)uracil = 6,7-dimethyl-8-(1-D-ribityl)lumazine + phosphate + 2 H2O + H(+) [RHEA:26152]
